Organism: Erythranthe guttata

Inferred computationally, by protein orthology, from the curated rice pathway; names of forms and residue numbers follow that pathway's proteins.

Steps (the source gives no order):

Reaction 1: delphinidin 3,5,3'-triglucoside+caffeoyl-CoA->delphinidin 3-O-glucosyl-5-O-caffeoylglucoside-3'-O-glucoside+coenzyme A
delphinidin 3,5,3'-triglucoside + caffeoyl-CoA => delphinidin 3-O-glucosyl-5-O-caffeoylglucoside-3'-O-glucoside + CoA-SH
Compartment: cytosol
Enzyme or catalyst: Homologues of transferase family protein (LOC_OS04G54570.1), acyltransferase activity, transferring groups other than amino-acyl groups (EC 2.3.1)
Where:
  delphinidin 3,5,3'-triglucoside = delphinidin 3,3',5-tri-O-glucoside
  CoA-SH = coenzyme A(4-)
  Homologues of transferase family protein (LOC_OS04G54570.1) = any of Migut.H01012.1, Migut.M00347.1, Migut.M00348.1, Migut.O00609.1, Migut.M00344.1, Migut.D01940.1, Migut.H01010.1, Migut.N03038.1, Migut.H01019.1, Migut.D01941.1, Migut.M00354.1, Migut.M00342.1, Migut.B01649.1, Migut.M00341.1, Migut.M00345.1, Migut.M00352.1, Migut.B01650.1, Migut.D01942.1, Migut.M00353.1, Migut.M00343.1, Migut.N03033.1

Reaction 2: delphinidin-3,5-diglucoside+caffeoyl-CoA->delphinidin 3-O-glucosyl-5-O-caffeoylglucoside+coenzyme A
delphinidin-3,5-diglucoside + caffeoyl-CoA => delphinidin 3-O-glucosyl-5-O-caffeoylglucoside + CoA-SH
Compartment: cytosol
Enzyme or catalyst: Homologues of transferase family protein (LOC_OS04G54570.1), anthocyanin 5-(6'''-hydroxycinnamoyltransferase) activity (EC 2.3.1.153)

Genes (21): Migut.B01649.1, Migut.B01650.1, Migut.D01940.1, Migut.D01941.1, Migut.D01942.1, Migut.H01010.1, Migut.H01012.1, Migut.H01019.1, Migut.M00341.1, Migut.M00342.1, Migut.M00343.1, Migut.M00344.1, Migut.M00345.1, Migut.M00347.1, Migut.M00348.1, Migut.M00352.1, Migut.M00353.1, Migut.M00354.1, Migut.N03033.1, Migut.N03038.1, Migut.O00609.1

Pathway: Gentiodelphin biosynthesis
Plant Reactome R-MGU-1119550; GO: anthocyanin-containing compound biosynthetic process (GO:0009718)

Part of: Secondary metabolism